A KEGG organism pathway
Organism: Sugiyamaella lignohabitans (Eukaryotes > Fungi > Ascomycetes > Dipodascomycetes)
The steps and any description are KEGG's general ones. This genome's genes are matched to them by orthology.

Reaction sequence 1:
1. Pyruvate + Thiamin diphosphate => 2-(alpha-Hydroxyethyl)thiamine diphosphate. Pyruvate + Thiamin diphosphate <=> 2-(alpha-Hydroxyethyl)thiamine diphosphate + CO2 (R00014, EC 1.2.4.1). Catalysed by pyruvate dehydrogenase E1 component subunit alpha: PDA1 (AWJ20_2478); pyruvate dehydrogenase E1 component subunit beta: PDB1 (AWJ20_1825).
2. 2-(alpha-Hydroxyethyl)thiamine diphosphate + Enzyme N6-(lipoyl)lysine <=> [Dihydrolipoyllysine-residue acetyltransferase] S-acetyldihydrolipoyllysine + Thiamin diphosphate (R03270, EC 1.2.4.1). Catalysed by pyruvate dehydrogenase E1 component subunit alpha: PDA1; pyruvate dehydrogenase E1 component subunit beta: PDB1.
3. [Dihydrolipoyllysine-residue acetyltransferase] S-acetyldihydrolipoyllysine => Acetyl-CoA + Enzyme N6-(dihydrolipoyl)lysine. Acetyl-CoA + Enzyme N6-(dihydrolipoyl)lysine <=> CoA + [Dihydrolipoyllysine-residue acetyltransferase] S-acetyldihydrolipoyllysine (R02569, EC 2.3.1.12). Catalysed by pyruvate dehydrogenase E2 component (dihydrolipoyllysine-residue acetyltransferase): LAT1 (AWJ20_3645).
Alternative to steps 1-3: Pyruvate => Acetyl-CoA. Pyruvate + CoA + NAD+ <=> Acetyl-CoA + CO2 + NADH + H+ (R00209, EC 1.2.1.104). Catalysed by pyruvate dehydrogenase E1 component subunit alpha: PDA1; pyruvate dehydrogenase E1 component subunit beta: PDB1; dihydrolipoyl dehydrogenase: LPD1 (AWJ20_96); pyruvate dehydrogenase E2 component (dihydrolipoyllysine-residue acetyltransferase): LAT1.
4. Enzyme N6-(dihydrolipoyl)lysine <=> Enzyme N6-(lipoyl)lysine. Enzyme N6-(dihydrolipoyl)lysine + NAD+ <=> Enzyme N6-(lipoyl)lysine + NADH + H+ (R07618, EC 1.8.1.4). Catalysed by dihydrolipoyl dehydrogenase: LPD1.

Reaction sequence 2:
1. Glycine + Lipoylprotein <=> [Protein]-S8-aminomethyldihydrolipoyllysine + CO2 (R03425, EC 1.4.4.2). Catalysed by glycine cleavage system P protein (glycine dehydrogenase): GCV2 (AWJ20_3858).
2. [Protein]-S8-aminomethyldihydrolipoyllysine + Tetrahydrofolate <=> Dihydrolipoylprotein + 5,10-Methylenetetrahydrofolate + Ammonia (R04125, EC 2.1.2.10). Catalysed by glycine cleavage system T protein (aminomethyltransferase): GCV1 (AWJ20_1586).
3. Dihydrolipoylprotein <=> Lipoylprotein. Dihydrolipoylprotein + NAD+ <=> Lipoylprotein + NADH + H+ (R03815, EC 1.8.1.4). Catalysed by dihydrolipoyl dehydrogenase: LPD1.
4. From the substrate of step 2: Glycine + Tetrahydrofolate => Ammonia + 5,10-Methylenetetrahydrofolate. Glycine + Tetrahydrofolate + NAD+ <=> 5,10-Methylenetetrahydrofolate + Ammonia + CO2 + NADH + H+ (R01221, EC 1.4.1.27). Catalysed by glycine cleavage system P protein (glycine dehydrogenase): GCV2; dihydrolipoyl dehydrogenase: LPD1; glycine cleavage system T protein (aminomethyltransferase): GCV1; glycine cleavage system H protein: GCV3 (AWJ20_1101).

Reaction sequence 3:
1. Octanoyl-CoA => [Lipoyl-carrier protein E2]-N6-octanoyl-L-lysine. Octanoyl-CoA + Lipoyl-carrier protein E2 <=> [Lipoyl-carrier protein E2]-N6-octanoyl-L-lysine + CoA (R12431, EC 2.3.1.-). Catalysed by octanoyl-CoA:protein transferase: AIM22 (AWJ20_3308).
2. [Lipoyl-carrier protein E2]-N6-octanoyl-L-lysine => Enzyme N6-(dihydrolipoyl)lysine. [Lipoyl-carrier protein E2]-N6-octanoyl-L-lysine + [Fe-S] cluster scaffold protein carrying a [4Fe-4S]2+ cluster + 2 S-Adenosyl-L-methionine + 2 Reduced [2Fe-2S] ferredoxin + 8 H+ <=> Enzyme N6-(dihydrolipoyl)lysine + [Fe-S] cluster scaffold protein + 2 Hydrogen sulfide + 4 Fe2+ + 2 L-Methionine + 2 5'-Deoxyadenosine + 2 Oxidized [2Fe-2S] ferredoxin (R12423, EC 2.8.1.8). Catalysed by lipoyl synthase: LIP5 (AWJ20_4673).

Further reactions:
[Glycine cleavage system H]-N6-octanoyl-L-lysine => Dihydrolipoylprotein. [Glycine cleavage system H]-N6-octanoyl-L-lysine + [Fe-S] cluster scaffold protein carrying a [4Fe-4S]2+ cluster + 2 S-Adenosyl-L-methionine + 2 Reduced [2Fe-2S] ferredoxin + 8 H+ <=> Dihydrolipoylprotein + [Fe-S] cluster scaffold protein + 2 Hydrogen sulfide + 4 Fe2+ + 2 L-Methionine + 2 5'-Deoxyadenosine + 2 Oxidized [2Fe-2S] ferredoxin (R12424, EC 2.8.1.8). Catalysed by lipoyl synthase: LIP5.
Links Enzyme N6-(dihydrolipoyl)lysine + 2-Methylpropanoyl-CoA and [Dihydrolipoyllysine-residue (2-methylpropanoyl)transferase] S-(2-methylpropanoyl)dihydrolipoyllysine. 2-Methylpropanoyl-CoA + Enzyme N6-(dihydrolipoyl)lysine <=> CoA + [Dihydrolipoyllysine-residue (2-methylpropanoyl)transferase] S-(2-methylpropanoyl)dihydrolipoyllysine (R02662, EC 2.3.1.168). Catalysed by 2-oxoisovalerate dehydrogenase E2 component (dihydrolipoyl transacylase): KGD2 (AWJ20_1923).
Links Enzyme N6-(dihydrolipoyl)lysine + (S)-2-Methylbutanoyl-CoA and [Dihydrolipoyllysine-residue (2-methylpropanoyl)transferase] S-(2-methylbutanoyl)dihydrolipoyllysine. (S)-2-Methylbutanoyl-CoA + Enzyme N6-(dihydrolipoyl)lysine <=> CoA + [Dihydrolipoyllysine-residue (2-methylpropanoyl)transferase] S-(2-methylbutanoyl)dihydrolipoyllysine (R03174, EC 2.3.1.168). Catalysed by 2-oxoisovalerate dehydrogenase E2 component (dihydrolipoyl transacylase): KGD2.
Links Enzyme N6-(dihydrolipoyl)lysine + 3-Methylbutanoyl-CoA and [Dihydrolipoyllysine-residue (2-methylpropanoyl)transferase] S-(3-methylbutanoyl)dihydrolipoyllysine. 3-Methylbutanoyl-CoA + Enzyme N6-(dihydrolipoyl)lysine <=> CoA + [Dihydrolipoyllysine-residue (2-methylpropanoyl)transferase] S-(3-methylbutanoyl)dihydrolipoyllysine (R04097, EC 2.3.1.168). Catalysed by 2-oxoisovalerate dehydrogenase E2 component (dihydrolipoyl transacylase): KGD2.
2-Oxoglutarate + Thiamin diphosphate => 3-Carboxy-1-hydroxypropyl-ThPP. 2-Oxoglutarate + Thiamin diphosphate <=> 3-Carboxy-1-hydroxypropyl-ThPP + CO2 (R00621, EC 1.2.4.2). Catalysed by 2-oxoglutarate dehydrogenase E1 component: KGD1 (AWJ20_4971).
3-Carboxy-1-hydroxypropyl-ThPP + Enzyme N6-(lipoyl)lysine <=> [Dihydrolipoyllysine-residue succinyltransferase] S-succinyldihydrolipoyllysine + Thiamin diphosphate (R03316, EC 1.2.4.2). Catalysed by 2-oxoglutarate dehydrogenase E1 component: KGD1.
Links Thiamin diphosphate + 3-Methyl-2-oxobutanoic acid and 2-Methyl-1-hydroxypropyl-ThPP. 3-Methyl-2-oxobutanoic acid + Thiamin diphosphate <=> 2-Methyl-1-hydroxypropyl-ThPP + CO2 (R07599, EC 1.2.4.4). Catalysed by 2-oxoisovalerate dehydrogenase E1 component subunit alpha: PDA1 (AWJ20_2913); 2-oxoisovalerate dehydrogenase E1 component subunit beta: PDB1 (AWJ20_885).
Links 2-Methyl-1-hydroxypropyl-ThPP + Enzyme N6-(lipoyl)lysine and Thiamin diphosphate + [Dihydrolipoyllysine-residue (2-methylpropanoyl)transferase] S-(2-methylpropanoyl)dihydrolipoyllysine. 2-Methyl-1-hydroxypropyl-ThPP + Enzyme N6-(lipoyl)lysine <=> [Dihydrolipoyllysine-residue (2-methylpropanoyl)transferase] S-(2-methylpropanoyl)dihydrolipoyllysine + Thiamin diphosphate (R07600, EC 1.2.4.4). Catalysed by 2-oxoisovalerate dehydrogenase E1 component subunit alpha: PDA1; 2-oxoisovalerate dehydrogenase E1 component subunit beta: PDB1.
Links Thiamin diphosphate + 4-Methyl-2-oxopentanoate and 3-Methyl-1-hydroxybutyl-ThPP. 4-Methyl-2-oxopentanoate + Thiamin diphosphate <=> 3-Methyl-1-hydroxybutyl-ThPP + CO2 (R07601, EC 1.2.4.4). Catalysed by 2-oxoisovalerate dehydrogenase E1 component subunit alpha: PDA1; 2-oxoisovalerate dehydrogenase E1 component subunit beta: PDB1.
Links 3-Methyl-1-hydroxybutyl-ThPP + Enzyme N6-(lipoyl)lysine and Thiamin diphosphate + [Dihydrolipoyllysine-residue (2-methylpropanoyl)transferase] S-(3-methylbutanoyl)dihydrolipoyllysine. 3-Methyl-1-hydroxybutyl-ThPP + Enzyme N6-(lipoyl)lysine <=> [Dihydrolipoyllysine-residue (2-methylpropanoyl)transferase] S-(3-methylbutanoyl)dihydrolipoyllysine + Thiamin diphosphate (R07602, EC 1.2.4.4). Catalysed by 2-oxoisovalerate dehydrogenase E1 component subunit alpha: PDA1; 2-oxoisovalerate dehydrogenase E1 component subunit beta: PDB1.
Links Thiamin diphosphate + (S)-3-Methyl-2-oxopentanoic acid and 2-Methyl-1-hydroxybutyl-ThPP. (S)-3-Methyl-2-oxopentanoic acid + Thiamin diphosphate <=> 2-Methyl-1-hydroxybutyl-ThPP + CO2 (R07603, EC 1.2.4.4). Catalysed by 2-oxoisovalerate dehydrogenase E1 component subunit alpha: PDA1; 2-oxoisovalerate dehydrogenase E1 component subunit beta: PDB1.
Links 2-Methyl-1-hydroxybutyl-ThPP + Enzyme N6-(lipoyl)lysine and Thiamin diphosphate + [Dihydrolipoyllysine-residue (2-methylpropanoyl)transferase] S-(2-methylbutanoyl)dihydrolipoyllysine. 2-Methyl-1-hydroxybutyl-ThPP + Enzyme N6-(lipoyl)lysine <=> [Dihydrolipoyllysine-residue (2-methylpropanoyl)transferase] S-(2-methylbutanoyl)dihydrolipoyllysine + Thiamin diphosphate (R07604, EC 1.2.4.4). Catalysed by 2-oxoisovalerate dehydrogenase E1 component subunit alpha: PDA1; 2-oxoisovalerate dehydrogenase E1 component subunit beta: PDB1.
[Dihydrolipoyllysine-residue succinyltransferase] S-glutaryldihydrolipoyllysine => Enzyme N6-(dihydrolipoyl)lysine + Glutaryl-CoA. Glutaryl-CoA + Enzyme N6-(dihydrolipoyl)lysine <=> CoA + [Dihydrolipoyllysine-residue succinyltransferase] S-glutaryldihydrolipoyllysine (R02571, EC 2.3.1.61). Catalysed by 2-oxoglutarate dehydrogenase E2 component (dihydrolipoamide succinyltransferase): KGD2 (AWJ20_2345).
[Dihydrolipoyllysine-residue succinyltransferase] S-succinyldihydrolipoyllysine => Succinyl-CoA + Enzyme N6-(dihydrolipoyl)lysine. Succinyl-CoA + Enzyme N6-(dihydrolipoyl)lysine <=> CoA + [Dihydrolipoyllysine-residue succinyltransferase] S-succinyldihydrolipoyllysine (R02570, EC 2.3.1.61). Catalysed by 2-oxoglutarate dehydrogenase E2 component (dihydrolipoamide succinyltransferase): KGD2.

The pathway described above: Lipoic acid metabolism - Sugiyamaella lignohabitans
KEGG pathway slb00785
Class: Metabolism > Metabolism of cofactors and vitamins

Modules complete in this genome:
Glycine cleavage system (M00621)
Pyruvate oxidation, pyruvate => acetyl-CoA (M00307)
Lipoic acid biosynthesis, octanoyl-CoA => dihydrolipoyl-E2 (M00884)
